Organism: Blastomonas RAC04, genome GCF_001713435.1 (Alphaproteobacteria); 35 of 67 orthologous groups of one pathway present.

- DusA, tRNA-dihydrouridine synthase (COG0042; EC 1.3.1.91): BSY18_RS06250 (WP_069050018.1, 335 aa)
  (1) 5,6-dihydrouridine(20) in tRNA + NADP(+) = uridine(20) in tRNA + NADPH + H(+). (2) 5,6-dihydrouridine(20) in tRNA + NAD(+) = uridine(20) in tRNA + NADH + H(+)
- MiaA, tRNA A37 N6-isopentenylltransferase MiaA (COG0324; EC 2.5.1.75): BSY18_RS01125 (WP_069049383.1, 319 aa)
  adenosine(37) in tRNA + dimethylallyl diphosphate = N(6)-dimethylallyladenosine(37) in tRNA + diphosphate
- MiaB, tRNA A37 methylthiotransferase MiaB (COG0621; EC 2.8.4.3): BSY18_RS02240 (WP_069049513.1, 423 aa), BSY18_RS04525 (WP_054133039.1, 460 aa), BSY18_RS13955 (WP_069050925.1, 461 aa)
  N(6)-dimethylallyladenosine(37) in tRNA + (sulfur carrier)-SH + AH2 + 2 S-adenosyl-L-methionine = 2-methylsulfanyl-N(6)-dimethylallyladenosine(37) in tRNA + (sulfur carrier)-H + 5'-deoxyadenosine + L-methionine + A + S-adenosyl-L-homocysteine + 2 H(+)
- TsaB, tRNA A37 threonylcarbamoyladenosine modification protein TsaB (COG1214): BSY18_RS13980 (WP_069050926.1, 220 aa)
- TsaC, tRNA A37 threonylcarbamoyladenosine synthetase subunit TsaC/SUA5/YrdC (COG0009; EC 2.7.7.87): BSY18_RS13910 (WP_069050918.1, 321 aa)
  L-threonine + hydrogencarbonate + ATP = L-threonylcarbamoyladenylate + diphosphate + H2O
- TsaD, tRNA A37 threonylcarbamoyltransferase TsaD (COG0533; EC 2.3.1.234): BSY18_RS15975 (WP_069051154.1, 348 aa)
  L-threonylcarbamoyladenylate + adenosine(37) in tRNA = N(6)-L-threonylcarbamoyladenosine(37) in tRNA + AMP + H(+)
- TsaE, tRNA A37 threonylcarbamoyladenosine biosynthesis protein TsaE (COG0802): BSY18_RS07345 (WP_069050156.1, 153 aa)
- TrmB, tRNA G46 N7-methylase TrmB (COG0220; EC 2.1.1.33): BSY18_RS15060 (WP_069051049.1, 231 aa)
  guanosine(46) in tRNA + S-adenosyl-L-methionine = N(7)-methylguanosine(46) in tRNA + S-adenosyl-L-homocysteine
- TrmD, tRNA G37 N-methylase TrmD (COG0336; EC 2.1.1.228): BSY18_RS02280 (WP_069049520.1, 243 aa)
  guanosine(37) in tRNA + S-adenosyl-L-methionine = N(1)-methylguanosine(37) in tRNA + S-adenosyl-L-homocysteine + H(+)
- MnmA, tRNA U34 2-thiouridine synthase MnmA/TrmU, contains the PP-loop ATPase domain (COG0482; EC 2.8.1.13): BSY18_RS02800 (WP_069049582.1, 378 aa)
  S-sulfanyl-L-cysteinyl-[protein] + uridine(34) in tRNA + AH2 + ATP = 2-thiouridine(34) in tRNA + L-cysteinyl-[protein] + A + AMP + diphosphate + H(+)
- MnmE, tRNA U34 5-carboxymethylaminomethyl modifying GTPase MnmE/TrmE (COG0486): BSY18_RS15690 (WP_069051128.1, 431 aa)
- MnmG, tRNA U34 5-carboxymethylaminomethyl modifying enzyme MnmG/GidA (COG0445): BSY18_RS15685 (WP_069051967.1, 615 aa)
- PcnB, tRNA nucleotidyltransferase/poly(A) polymerase (COG0617; EC 2.7.7.72): BSY18_RS01260 (WP_069049394.1, 397 aa)
  a tRNA precursor + 2 CTP + ATP = a tRNA with a 3' CCA end + 3 diphosphate
- QueA, S-adenosylmethionine:tRNA-ribosyltransferase-isomerase (queuine synthetase) (COG0809; EC 2.4.99.17): BSY18_RS11175 (WP_069050647.1, 343 aa)
  7-aminomethyl-7-carbaguanosine(34) in tRNA + S-adenosyl-L-methionine = epoxyqueuosine(34) in tRNA + adenine + L-methionine + 2 H(+)
- QueC, 7-cyano-7-deazaguanine synthase (queuosine biosynthesis) (COG0603; EC 6.3.4.20): BSY18_RS03010 (WP_069051659.1, 231 aa), BSY18_RS12725 (WP_054135856.1, 458 aa)
  7-carboxy-7-carbaguanine + NH4(+) + 2 ATP = 7-cyano-7-carbaguanine + 2 AMP + 2 diphosphate + 2 H(+)
- QueE, 7-carboxy-7-deazaguanine synthase NrdG/QueE (COG0602; EC:4.3.99.3): BSY18_RS17445 (WP_069051328.1, 246 aa)
  6-carboxy-5,6,7,8-tetrahydropterin + H(+) = 7-carboxy-7-carbaguanine + NH4(+)
- QueFC, NADPH-dependent 7-cyano-7-deazaguanine reductase QueF, C-terminal domain (COG0780; EC 1.7.1.13): BSY18_RS06715 (WP_069051756.1, 152 aa)
  7-aminomethyl-7-carbaguanine + 2 NADP(+) = 7-cyano-7-carbaguanine + 2 NADPH + 3 H(+)
- QueG, Epoxyqueuosine reductase QueG (queuosine biosynthesis) (COG1600; EC 1.17.99.6): BSY18_RS15895 (WP_069051146.1, 381 aa)
  epoxyqueuosine(34) in tRNA + AH2 = queuosine(34) in tRNA + A + H2O
- SpoU, tRNA G18 (ribose-2'-O)-methylase SpoU (COG0566; EC 2.1.1.34): BSY18_RS05670 (WP_069051728.1, 254 aa), BSY18_RS08805 (WP_069050343.1, 268 aa)
  guanosine(18) in tRNA + S-adenosyl-L-methionine = 2'-O-methylguanosine(18) in tRNA + S-adenosyl-L-homocysteine + H(+)
- TadA, tRNA(Arg) A34 adenosine deaminase TadA (COG0590; EC 3.5.4.33): BSY18_RS05490 (WP_069051721.1, 151 aa)
  adenosine(34) in tRNA + H2O + H(+) = inosine(34) in tRNA + NH4(+)
- RluF, tRNA(Tyr)-35 pseudouridylate synthase RluF (COG1187): BSY18_RS03090 (WP_069049615.1, 180 aa), BSY18_RS17250 (WP_054136290.1, 271 aa)
- Tgt, Queuine/archaeosine tRNA-ribosyltransferase (COG0343; EC 2.4.2.29): BSY18_RS11370 (WP_069050672.1, 380 aa)
  7-aminomethyl-7-carbaguanine + guanosine(34) in tRNA = 7-aminomethyl-7-carbaguanosine(34) in tRNA + guanine
- TilS, tRNA(Ile)-lysidine synthase TilS/MesJ or tRNA-C32 2-thiocytidine synthase TtcA (COG0037; EC 6.3.4.19;EC 2.8.1.-): BSY18_RS03390 (WP_069049655.1, 322 aa)
  cytidine(34) in tRNA(Ile2) + L-lysine + ATP = lysidine(34) in tRNA(Ile2) + AMP + diphosphate + H(+)
- Trm4, tRNA-C34 or C48 C5-methylase Trm4/Trm9 (COG0144; EC:2.1.1.229;EC 2.1.1.-): BSY18_RS02880 (WP_069049592.1, 428 aa), BSY18_RS08785 (WP_069050341.1, 408 aa)
  5-(carboxymethyl)uridine(34) in tRNA + S-adenosyl-L-methionine = 5-(2-methoxy-2-oxoethyl)uridine(34) in tRNA + S-adenosyl-L-homocysteine
- Trm7, tRNA-C32/G34 (ribose-2'-O)-methylase Trm7 (COG0293; EC 2.1.1.205): BSY18_RS15550 (WP_083231503.1, 265 aa)
  cytidine(32)/guanosine(34) in tRNA + 2 S-adenosyl-L-methionine = 2'-O-methylcytidine(32)/2'-O-methylguanosine(34) in tRNA + 2 S-adenosyl-L-homocysteine + 2 H(+)
- TrmA, tRNA/tmRNA/rRNA uracil-C5-methylase, TrmA/RlmC/RlmD family (COG2265; EC 2.1.1.35;EC 2.1.1.189;EC 2.1.1.190): BSY18_RS05765 (WP_069049952.1, 401 aa)
  uridine(54) in tRNA + S-adenosyl-L-methionine = 5-methyluridine(54) in tRNA + S-adenosyl-L-homocysteine + H(+); uridine(747) in 23S rRNA + S-adenosyl-L-methionine = 5-methyluridine(747) in 23S rRNA + S-adenosyl-L-homocysteine + H(+); uridine(1939) in 23S rRNA + S-adenosyl-L-methionine = 5-methyluridine(1939) in 23S rRNA + S-adenosyl-L-homocysteine + H(+)
- TrmFO, Folate-dependent tRNA-U54 methylase TrmFO/GidA (COG1206; EC 2.1.1.74): BSY18_RS03810 (WP_054133163.1, 456 aa)
  (1) uridine(54) in tRNA + (6R)-5,10-methylene-5,6,7,8-tetrahydrofolate + NADH + H(+) = 5-methyluridine(54) in tRNA + (6S)-5,6,7,8-tetrahydrofolate + NAD(+). (2) uridine(54) in tRNA + (6R)-5,10-methylene-5,6,7,8-tetrahydrofolate + NADPH + H(+) = 5-methyluridine(54) in tRNA + (6S)-5,6,7,8-tetrahydrofolate + NADP(+)
- TrmJ, tRNA-C32,U32 (ribose-2'-O)-methylase TrmJ or a related methyltransferase (COG0565; EC 2.1.1.200): BSY18_RS11330 (WP_082382166.1, 355 aa)
  (1) cytidine(32) in tRNA + S-adenosyl-L-methionine = 2'-O-methylcytidine(32) in tRNA + S-adenosyl-L-homocysteine + H(+). (2) uridine(32) in tRNA + S-adenosyl-L-methionine = 2'-O-methyluridine(32) in tRNA + S-adenosyl-L-homocysteine + H(+)
- CmoB, tRNA-U34 carboxymethyltransferase CmoB (COG0500; EC 2.5.1.-): BSY18_RS08300 (WP_069050279.1, 214 aa)
- CmoM, tRNA-U34 5-carboxymethoxyuridine methylase CmoM (COG2227; EC:2.1.1.-): BSY18_RS08960 (WP_069050361.1, 292 aa), BSY18_RS11930 (WP_083231442.1, 250 aa), BSY18_RS14340 (WP_054135751.1, 231 aa), BSY18_RS14950 (WP_069051038.1, 244 aa)
- TapT, tRNA-U47 aminocarboxypropyltransferase TapT (COG1187; EC:2.5.1.25): BSY18_RS03090 (WP_069049615.1, 180 aa), BSY18_RS17250 (WP_054136290.1, 271 aa)
  a uridine in tRNA + S-adenosyl-L-methionine = a 3-[(3S)-3-amino-3-carboxypropyl]uridine in tRNA + S-methyl-5'-thioadenosine + H(+)
- TrmL, tRNA(Leu) C34 or U34 (ribose-2'-O)-methylase TrmL, contains SPOUT domain (COG0219; EC 2.1.1.207): BSY18_RS14825 (WP_069051023.1, 153 aa)
  (1) cytidine(34) in tRNA + S-adenosyl-L-methionine = 2'-O-methylcytidine(34) in tRNA + S-adenosyl-L-homocysteine + H(+). (2) 5-carboxymethylaminomethyluridine(34) in tRNA(Leu) + S-adenosyl-L-methionine = 5-carboxymethylaminomethyl-2'-O-methyluridine(34) in tRNA(Leu) + S-adenosyl-L-homocysteine + H(+)
- TrmR, tRNA 5-hydroxyU34 O-methylase TrmR/YrrM (COG4122; EC 2.1.1.-): BSY18_RS02505 (WP_069049542.1, 260 aa)
- TruA, tRNA-U38,U39,U40 pseudouridine synthase TruA (COG0101; EC 5.4.99.12): BSY18_RS10000 (WP_069050503.1, 246 aa)
  uridine(38/39/40) in tRNA = pseudouridine(38/39/40) in tRNA
- TruB, tRNA-U55 pseudouridine synthase TruB (COG0130; EC 5.4.99.25): BSY18_RS11045 (WP_069050631.1, 329 aa)
  uridine(55) in tRNA = pseudouridine(55) in tRNA
Not found in this genome: MiaE (COG4445), TcdA (COG1179), Bud32 (COG3642), Pcc1 (COG2892), Trm11 (COG1041), MnmC (COG4121), QueD (COG0720), CCA1 (COG1746), Cgi121 (COG1617), Gcd14 (COG2519), Pus10 (COG1258), SEN2 (COG1676), SelU (COG2603), Tan1 (COG1818), Thg1 (COG4021), TiaS (COG1571), TmcA (COG1444), TmcAL (COG1323), Trl1 (COG5324), Trm5 (COG2520), Dcm (COG0270), TrmK (COG2384), TrmN6 (COG4123), TrmO (COG1720), TrmY (COG1901), Trm1 (COG1867), Trm10 (COG2419), Trm14 (COG0116), TruD (COG0585), Tyw1 (COG0731), Tyw3 (COG1590),  (COG2117)

Pathway or system: tRNA modification.
